Cell cycle

Organism: Pistacia vera
Source: Plant Reactome R-PVE-9640670; GO: cell cycle (GO:0007049)

Inferred computationally, by protein orthology, from the curated rice pathway; names of forms and residue numbers follow that pathway's proteins.

Parent pathway: Cellular processes
Sub-pathways:
- Mitosis

Participating genes (sub-pathways included) (69): EVM0000258, EVM0000907, EVM0004599, EVM0009312, EVM0009990, EVM0021780, EVM0025850, EVM0026588, LOC116104952, LOC116105144, LOC116105859, LOC116105988, LOC116109014, LOC116110666, LOC116111585, LOC116112166, LOC116113592, LOC116114039, LOC116114563, LOC116115241, LOC116115761, LOC116116238, LOC116116303, LOC116118266, LOC116118356, LOC116119658, LOC116119722, LOC116120090, LOC116121075, LOC116121082, LOC116121625, LOC116121700, LOC116121979, LOC116122445, LOC116122518, LOC116122708, LOC116124054, LOC116124153, LOC116124571, LOC116124593, LOC116125632, LOC116126681, LOC116127939, LOC116128224, LOC116129501, LOC116129634, LOC116130093, LOC116130098, LOC116131118, LOC116131293, LOC116131426, LOC116131615, LOC116131617, LOC116132432, LOC116134266, LOC116134444, LOC116135991, LOC116137555, LOC116138085, LOC116138527, LOC116138868, LOC116139531, LOC116140065, LOC116140170, LOC116143861, LOC116144108, LOC116144241, LOC116144268, LOC116146735